Organism: Clostridium senegalense. Proteins placed by automatic annotation (unreviewed entries).

Sub-pathway: L-methionine from S-methyl-5-thio-alpha-D-ribose 1-phosphate
Step 1 of 6: S-methyl-5-thioribose-1-phosphate isomerase (EC 5.3.1.23). Genes: mtnA (G3M99_05980, A0A6M0H3G5)
  5-(methylsulfanyl)-alpha-D-ribose 1-phosphate = 5-(methylsulfanyl)-D-ribulose 1-phosphate [RHEA:19989]

Not placed at a step:
Other members. Genes: G3M99_01495 (A0A6M0GZC5), G3M99_11530 (A0A6M0H6J6)

Pathway: L-methionine biosynthesis via salvage pathway (amino-acid biosynthesis) in Clostridium senegalense.
